Organism: Moesziomyces aphidis. Proteins placed by automatic annotation (unreviewed entries).

Sub-pathway: prephenate from chorismate
Step 1 of 1: chorismate mutase (EC 5.4.99.5). Genes: PaG_00985 (W3VSM6)
  chorismate = prephenate [RHEA:13897]

Pathway: prephenate biosynthesis (metabolic intermediate biosynthesis) in Moesziomyces aphidis.
